Heme O biosynthesis in Candidatus Atelocyanobacterium thalassa isolate ALOHA

Class: Porphyrin-containing compound metabolism. Proteins placed by automatic annotation (unreviewed entries).

Sub-pathway: heme O from protoheme
Step 1 of 1: heme o synthase (EC 2.5.1.141). Genes: ctaB (UCYN_05300, D3EP59)
  heme b + (2E,6E)-farnesyl diphosphate + H2O = Fe(II)-heme o + diphosphate [RHEA:28070]
